Hyperphenylalaninemia Due to DHPR-Deficiency (SMP0125586)

Organism: Homo sapiens
Category: Metabolite Pathway / Disease

Summary:
Hyperphenylalaninemia due to dihydropteridine reductase deficiency (DHPR) is the high presence of phenylalanine in the system/blood caused by a genetic mutation. More specificially, mutations in the QDPR gene are the root cause of the condition. One observes that such a mutation results in an error encoding a reductase enzyme, and from there a chain reaction of effects lead to the observed effects of the disease. The mutation is autosomal recessive. When tetrahydrobiopterin levels drop, the breakdown of many several amino acids, such as phenylalanine, is reduced and as a result their levels in the blood augment. Symptoms of hyperphenylalaninemia due to dihydropteridine reductase deficiency include: dysphagia, global development delay, microcephaly, and intellectual disability (among others). Treatment consists of BH4 supplements as well as other medical treatments.

Reactions among these elements:
1. Sepiapterin + NADPH <= 7,8-Dihydroneopterin + NADP; enzyme: Sepiapterin reductase (SPR)
2. 7,8-Dihydroneopterin + NADPH <= NADP + Tetrahydrobiopterin + Water; enzyme: Dihydrofolate reductase (DHFR)
3. Tetrahydrobiopterin + NADP => Dihydrobiopterin + NADPH; enzyme: Dihydropteridine reductase (QDPR)
4. Sepiapterin + NADP <= 7,8-Dihydroneopterin + NADPH; enzyme: Carbonyl reductase [NADPH] 1 (CBR1)
5. Guanosine triphosphate + Water => Formic acid + Hydrogen Ion + Dihydroneopterin triphosphate; enzyme: GTP cyclohydrolase
6. Dihydroneopterin triphosphate => Dyspropterin + PPPi; enzyme: 6-pyruvoyl tetrahydrobiopterin synthase (PTS)
7. Dyspropterin + NADP => NADPH + 1-hydroxy-2-Oxopropyl tetrahydropterin; enzyme: Sepiapterin reductase (SPR)
8. Dyspropterin + NADP => 6-Lactoyltetrahydropterin + NADPH; enzyme: Sepiapterin reductase (SPR), Aldose reductase (AKR1B1), Carbonyl reductase [NADPH] 1 (CBR1)
9. 6-Lactoyltetrahydropterin + NAD <=> 1-hydroxy-2-Oxopropyl tetrahydropterin + NADH; enzyme: Sepiapterin reductase (SPR)
10. 6-Lactoyltetrahydropterin + NADP => Tetrahydrobiopterin + NADPH; enzyme: Sepiapterin reductase (SPR)
11. Guanosine triphosphate + Water => Formamidopyrimidine nucleoside triphosphate + Formic acid; enzyme: GTP cyclohydrolase (GCH1, GCHFR)
12. Formamidopyrimidine nucleoside triphosphate + Water => 2,5-Diaminopyrimidine nucleoside triphosphate  + Formic acid; enzyme: GTP cyclohydrolase (GCH1, GCHFR)
13. 2,5-Diaminopyrimidine nucleoside triphosphate  => 2,5-Diamino-6-(5'-triphosphoryl-3',4'-trihydroxy-2'-oxopentyl)-amino-4-oxopyrimidine; enzyme: GTP cyclohydrolase (GCH1, GCHFR)
14. 2,5-Diamino-6-(5'-triphosphoryl-3',4'-trihydroxy-2'-oxopentyl)-amino-4-oxopyrimidine => Dihydroneopterin triphosphate + Water; enzyme: GTP cyclohydrolase (GCH1, GCHFR)

Proteins:
Y+L amino acid transporter 1 (SLC7A7, Q9UM01); 4F2 cell-surface antigen heavy chain (SLC3A2, P08195); 6-pyruvoyl tetrahydrobiopterin synthase (PTS, Q03393); Sepiapterin reductase (SPR, P35270); Aldose reductase (AKR1B1, P15121); Carbonyl reductase [NADPH] 1 (CBR1, P16152); Dihydrofolate reductase (DHFR, P00374); Phenylalanine-4-hydroxylase (PAH, P00439); Dihydropteridine reductase (QDPR, P09417)

Genes in the diagram:
GCH1

Compounds and other labels in the diagram:
1-hydroxy-2-Oxopropyl tetrahydropterin; 2,5-Diamino-6-(5'-triphosphoryl-3',4'-trihydroxy-2'-oxopentyl)-amino-4-oxopyrimidine; 2,5-Diaminopyrimidine nucleoside triphosphate ; 6-Lactoyltetrahydropterin; 7,8-Dihydroneopterin; Dihydrobiopterin; Dihydroneopterin triphosphate; Dyspropterin; Formamidopyrimidine nucleoside triphosphate; Formic acid; Guanosine triphosphate; L-erythro-tetrahydrobiopterin; L-Phenylalanine; L-Tyrosine; NAD; NADH; NADP; NADPH; Neopterin; Oxygen; Sepiapterin; Tetrahydrobiopterin; Water

References:
PMID 21550412, PMID 9744478, PMID 7110817, PMID 16338639, PMID 1520321, PMID 8068008, PMID 14702039, PMID 16572171, PMID 15489334